Organism: Mus musculus
Source: Rat Genome Database disease ontology annotations
Evidence codes: ISO sequence orthology

Genes annotated directly (2):
- Pomgnt1 (protein O-linked mannose beta 1,2-N-acetylglucosaminyltransferase): ISO from OMIM; ISO from ClinVar PMID:12849864
- Tspan1 (tetraspanin 1): ISO from ClinVar PMID:16199547; ISO from ClinVar PMID:25741868

Disease: autosomal recessive limb-girdle muscular dystrophy type 2O
An autosomal recessive limb-girdle muscular dystrophy that has material basis in homozygous mutation in the gene encoding protein O-mannose beta-1,2-N-acetylglucosaminyltransferase (POMGNT1) on chromosome 1p34.
Identifier: DOID:0110292
Synonyms: autosomal recessive limb-girdle muscular dystrophy 15; LGMD2O; LGMDR15; MDDGC3; muscular dystrophy-dystroglycanopathy (limb-girdle) type C3; muscular dystrophy-dystroglycanopathy limb-girdle POMGNT1-related
Parent terms: is a autosomal recessive limb-girdle muscular dystrophy
